L-isoleucine biosynthesis in Photorhabdus luminescens

Class: Amino-acid biosynthesis. Proteins placed by automatic annotation (unreviewed entries).

Sub-pathway: 2-oxobutanoate from L-threonine
Step 1 of 1: threonine ammonia-lyase (EC 4.3.1.19). Genes: ilvA (SAMN02982990_03459, A0A1G5R833)
  L-threonine = 2-oxobutanoate + NH4(+) [RHEA:22108]

Sub-pathway: L-isoleucine from 2-oxobutanoate
Step 1 of 4: acetolactate synthase (EC 2.2.1.6). Genes: SAMN02982990_00637 (A0A1G5PZE1), SAMN02982990_00638 (A0A1G5PZF9), SAMN02982990_03463 (A0A1G5R841)
  2 pyruvate + H(+) = (2S)-2-acetolactate + CO2 [RHEA:25249]
Step 2 of 4: ketol-acid reductoisomerase (NADP(+)) (EC 1.1.1.86); ketol-acid reductoisomerase [NAD(P)(+)] (EC 1.1.1.383). Genes: ilvC (SAMN02982990_03446, A0A1G5R8M7)
  (2R)-2,3-dihydroxy-3-methylbutanoate + NADP(+) = (2S)-2-acetolactate + NADPH + H(+) [RHEA:22068]
  (2R,3R)-2,3-dihydroxy-3-methylpentanoate + NADP(+) = (S)-2-ethyl-2-hydroxy-3-oxobutanoate + NADPH + H(+) [RHEA:13493]
Step 3 of 4: dihydroxy-acid dehydratase (EC 4.2.1.9). Genes: ilvD (SAMN02982990_03460, A0A1G5R8C6)
  (2R,3R)-2,3-dihydroxy-3-methylpentanoate = (S)-3-methyl-2-oxopentanoate + H2O [RHEA:27694]
  (2R)-2,3-dihydroxy-3-methylbutanoate = 3-methyl-2-oxobutanoate + H2O [RHEA:24809]
Step 4 of 4: branched-chain-amino-acid transaminase (EC 2.6.1.42). Genes: ilvE (SAMN02982990_03461, A0A1G5RAB3)
  L-isoleucine + 2-oxoglutarate = (S)-3-methyl-2-oxopentanoate + L-glutamate [RHEA:24801]
  L-valine + 2-oxoglutarate = 3-methyl-2-oxobutanoate + L-glutamate [RHEA:24813]
  L-leucine + 2-oxoglutarate = 4-methyl-2-oxopentanoate + L-glutamate [RHEA:18321]
